Amino sugar and nucleotide sugar metabolism - Streptomyces luomodiensis
KEGG pathway sluo00520
Organism: Streptomyces luomodiensis (Prokaryotes > Bacteria > Actinomycetota > Streptomyces)
Projected from a reference pathway through KEGG orthologs, so not all of it need apply to this organism.
Class: Metabolism > Glycan biosynthesis and metabolism

UDP-MurNAc biosynthesis, Fru-6P => UDP-MurNAc (module M00995, complete in this genome)
1) D-Fructose 6-phosphate => D-Glucosamine 6-phosphate. L-Glutamine + D-Fructose 6-phosphate <=> L-Glutamate + D-Glucosamine 6-phosphate (R00768, EC 2.6.1.16). Catalysed by glutamine---fructose-6-phosphate transaminase (isomerizing): glmS (PS467_15930), glmS (PS467_24245), PS467_27375.
2) D-Glucosamine 6-phosphate <=> alpha-D-Glucosamine 1-phosphate. alpha-D-Glucosamine 1-phosphate <=> D-Glucosamine 6-phosphate (R02060, EC 5.4.2.10). Catalysed by phosphoglucosamine mutase: glmM (PS467_24225).
3) alpha-D-Glucosamine 1-phosphate => N-Acetyl-alpha-D-glucosamine 1-phosphate. Acetyl-CoA + alpha-D-Glucosamine 1-phosphate <=> CoA + N-Acetyl-alpha-D-glucosamine 1-phosphate (R05332, EC 2.3.1.157). Catalysed by bifunctional UDP-N-acetylglucosamine pyrophosphorylase / glucosamine-1-phosphate N-acetyltransferase: glmU (PS467_25670).
4) N-Acetyl-alpha-D-glucosamine 1-phosphate => UDP-N-acetyl-alpha-D-glucosamine. UTP + N-Acetyl-alpha-D-glucosamine 1-phosphate <=> Diphosphate + UDP-N-acetyl-alpha-D-glucosamine (R00416, EC 2.7.7.23). Catalysed by bifunctional UDP-N-acetylglucosamine pyrophosphorylase / glucosamine-1-phosphate N-acetyltransferase: glmU.
5) UDP-N-acetyl-alpha-D-glucosamine => UDP-N-acetyl-3-(1-carboxyvinyl)-D-glucosamine. Phosphoenolpyruvate + UDP-N-acetyl-alpha-D-glucosamine <=> UDP-N-acetyl-3-(1-carboxyvinyl)-D-glucosamine + Orthophosphate (R00660, EC 2.5.1.7). Catalysed by UDP-N-acetylglucosamine 1-carboxyvinyltransferase: murA (PS467_16940), PS467_30660.
6) UDP-N-acetyl-3-(1-carboxyvinyl)-D-glucosamine => UDP-N-acetylmuramate. UDP-N-acetylmuramate + NAD+ <=> UDP-N-acetyl-3-(1-carboxyvinyl)-D-glucosamine + NADH + H+ (R03191, EC 1.3.1.98). Catalysed by UDP-N-acetylmuramate dehydrogenase: PS467_23765. Alternatively: UDP-N-acetylmuramate + NADP+ <=> UDP-N-acetyl-3-(1-carboxyvinyl)-D-glucosamine + NADPH + H+ (R03192, EC 1.3.1.98). Catalysed by UDP-N-acetylmuramate dehydrogenase: PS467_23765.

GDP-Man biosynthesis, Fru-6P => GDP-Man (module M01000, complete in this genome)
1) D-Fructose 6-phosphate <=> D-Mannose 6-phosphate. D-Mannose 6-phosphate <=> D-Fructose 6-phosphate (R00772, EC 5.3.1.8). Catalysed by mannose-6-phosphate isomerase: manA (PS467_17370).
2) D-Mannose 6-phosphate <=> D-Mannose 1-phosphate (R01818, EC 5.4.2.8). Catalysed by phosphomannomutase: PS467_17385, PS467_17915; mannose-1-phosphate guanylyltransferase / phosphomannomutase: PS467_06540.
3) D-Mannose 1-phosphate <=> GDP-mannose. GTP + D-Mannose 1-phosphate <=> Diphosphate + GDP-mannose (R00885, EC 2.7.7.13). Catalysed by mannose-1-phosphate guanylyltransferase: PS467_17440; mannose-1-phosphate guanylyltransferase / phosphomannomutase: PS467_06540.

UDP-Gal biosynthesis, Gal => UDP-Gal (module M00554, complete in this genome)
1) alpha-D-Galactose => alpha-D-Galactose 1-phosphate. ATP + alpha-D-Galactose <=> ADP + alpha-D-Galactose 1-phosphate (R01092, EC 2.7.1.6). Catalysed by galactokinase: galK (PS467_25595).
2) alpha-D-Galactose 1-phosphate <=> UDP-alpha-D-galactose. UDP-glucose + alpha-D-Galactose 1-phosphate <=> D-Glucose 1-phosphate + UDP-alpha-D-galactose (R00955, EC 2.7.7.12). Catalysed by UDPglucose--hexose-1-phosphate uridylyltransferase: galT (PS467_25585).

UDP-Galf biosynthesis, UDP-Glc => UDP-Galf (module M01004, complete in this genome)
1) UDP-glucose <=> UDP-alpha-D-galactose (R00291, EC 5.1.3.2). Catalysed by UDP-glucose 4-epimerase: galE (PS467_25590), galE (PS467_32935), PS467_36105.
2) UDP-alpha-D-galactose <=> UDP-alpha-D-galactofuranose (R00505, EC 5.4.99.9). Catalysed by UDP-galactopyranose mutase: glf (PS467_34315).

UDP-Glc biosynthesis, Glc => UDP-Glc (module M00549, partly present)
1) alpha-D-Glucose => alpha-D-Glucose 6-phosphate. ATP + alpha-D-Glucose <=> ADP + alpha-D-Glucose 6-phosphate (R01786, EC 2.7.1.2). Catalysed by glucokinase: PS467_03500, PS467_07140, PS467_12375, PS467_19015, PS467_31445. Alternatively: Polyphosphate + alpha-D-Glucose <=> Polyphosphate + alpha-D-Glucose 6-phosphate (R02189, EC 2.7.1.63). Catalysed by polyphosphate glucokinase: PS467_26490.
2) alpha-D-Glucose 6-phosphate <=> D-Glucose 1-phosphate. Reaction R00959. No gene is listed for this step.
3) D-Glucose 1-phosphate <=> UDP-glucose. UTP + D-Glucose 1-phosphate <=> Diphosphate + UDP-glucose (R00289, EC 2.7.7.9). Catalysed by UTP--glucose-1-phosphate uridylyltransferase: galU (PS467_25355).

Further reactions
1,6-Anhydro-N-acetyl-beta-muramate => N-Acetylmuramic acid 6-phosphate. ATP + 1,6-Anhydro-N-acetyl-beta-muramate + H2O <=> ADP + N-Acetylmuramic acid 6-phosphate (R12755, EC 2.7.1.170). Catalysed by anhydro-N-acetylmuramic acid kinase: PS467_04125.
UDP-glucose => UDP-glucuronate. UDP-glucose + H2O + 2 NAD+ <=> UDP-glucuronate + 2 NADH + 2 H+ (R00286, EC 1.1.1.22). Catalysed by UDPglucose 6-dehydrogenase: PS467_00110, PS467_06000, PS467_09175, PS467_17495.
UDP-N-acetyl-alpha-D-glucosamine <=> UDP-N-acetyl-D-mannosamine (R00420, EC 5.1.3.14). Catalysed by UDP-N-acetylglucosamine 2-epimerase (non-hydrolysing): wecB (PS467_36725).
Chitin => N-Acetyl-D-glucosamine. Chitin + H2O <=> N-Acetyl-D-glucosamine + Chitin (R01206, EC 3.2.1.14). Catalysed by chitinase: PS467_26235, PS467_34540.
N-Acetyl-D-glucosamine 6-phosphate => D-Glucosamine 6-phosphate. N-Acetyl-D-glucosamine 6-phosphate + H2O <=> D-Glucosamine 6-phosphate + Acetate (R02059, EC 3.5.1.25). Catalysed by N-acetylglucosamine-6-phosphate deacetylase: nagA (PS467_19020).
N-Acetyl-D-glucosamine => N-Acetyl-D-glucosamine 6-phosphate. Protein N(pi)-phospho-L-histidine + N-Acetyl-D-glucosamine <=> Protein histidine + N-Acetyl-D-glucosamine 6-phosphate (R05199, EC 2.7.1.193). Catalysed by sugar PTS system EIIA component: PS467_06565; N-acetylglucosamine PTS system EIICBA or EIICB component: PS467_16635.
Chitosan => D-Glucosaminide. Chitosan + H2O <=> D-Glucosaminide + Chitosan (R02833, EC 3.2.1.132). Catalysed by chitosanase: PS467_33165.
Chitin => Chitobiose. Chitin + H2O <=> Chitobiose + Chitin (R02334, EC 3.2.1.14). Catalysed by chitinase: PS467_26235, PS467_34540.
Chitobiose => N-Acetyl-D-glucosamine. Chitobiose + H2O <=> 2 N-Acetyl-D-glucosamine (R00022, EC 3.2.1.52). Catalysed by beta-N-acetylhexosaminidase: PS467_15765, PS467_27370; hexosaminidase: PS467_15920, PS467_16905, PS467_18280.
N-Acetylmuramic acid 6-phosphate <=> N-Acetyl-D-glucosamine 6-phosphate. (R)-Lactate + N-Acetyl-D-glucosamine 6-phosphate <=> N-Acetylmuramic acid 6-phosphate + H2O (R08555, EC 4.2.1.126). Catalysed by N-acetylmuramic acid 6-phosphate etherase: murQ (PS467_18965).
N-Acetylmuramate => N-Acetylmuramic acid 6-phosphate. N-Acetylmuramate + Protein N(pi)-phospho-L-histidine <=> N-Acetylmuramic acid 6-phosphate + Protein histidine (R08559, EC 2.7.1.192). Catalysed by sugar PTS system EIIA component: PS467_06565.
alpha-D-Glucose 6-phosphate <=> beta-D-Fructose 6-phosphate (R02740, EC 5.3.1.9). Catalysed by glucose-6-phosphate isomerase: pgi (PS467_11500).
alpha-D-Glucose 6-phosphate <=> D-Fructose 6-phosphate (R13199, EC 5.3.1.9). Catalysed by glucose-6-phosphate isomerase: pgi.
UDP-L-arabinose <=> UDP-L-arabinofuranose (R09009, EC 5.4.99.9). Catalysed by UDP-galactopyranose mutase: glf.
Arabinan => L-Arabinose. Arabinan + H2O <=> Arabinan + L-Arabinose (R01762, EC 3.2.1.55). Catalysed by alpha-L-arabinofuranosidase: PS467_13910, PS467_34245, PS467_34325.
D-Fructose => D-Fructose 6-phosphate. ATP + D-Fructose <=> ADP + D-Fructose 6-phosphate (R00760, EC 2.7.1.4). Catalysed by fructokinase: PS467_11565.
D-Glucose => alpha-D-Glucose 6-phosphate. Protein N(pi)-phospho-L-histidine + D-Glucose <=> Protein histidine + alpha-D-Glucose 6-phosphate (R02738, EC 2.7.1.199). Catalysed by sugar PTS system EIIA component: PS467_06565.

Modules complete in this genome
UDP-Gal biosynthesis, Gal => UDP-Gal (M00554)
UDP-GlcNAc biosynthesis, prokaryotes, Fru-6P => UDP-GlcNAc (M00909)
UDP-MurNAc biosynthesis, Fru-6P => UDP-MurNAc (M00995)
UDP-Galf biosynthesis, UDP-Glc => UDP-Galf (M01004)
GDP-Man biosynthesis, Fru-6P => GDP-Man (M01000)
